Pathway: Mismatch repair - Actinacidiphila reveromycinica
KEGG pathway arev03430
Organism: Actinacidiphila reveromycinica (Prokaryotes > Bacteria > Actinomycetota > Actinacidiphila)
The steps and any description are KEGG's general ones. This genome's genes are matched to them by orthology.
Class: Genetic Information Processing > Replication and repair

## Genes
- RVR_7408: DNA ligase (NAD+) [K01972; EC 6.5.1.2]
- RVR_2198: DNA polymerase III subunit alpha [K02337; EC 2.7.7.7]
- RVR_4207: DNA polymerase III subunit delta' [K02341; EC 2.7.7.7]
- RVR_5956: putative DNA polymerase [K02342; EC 2.7.7.7]
- RVR_7987: putative DNA polymerase III epsilon subunit [K02342; EC 2.7.7.7]
- RVR_4643: DNA polymerase III subunit gamma/tau [K02343; EC 2.7.7.7]
- RVR_6593: exodeoxyribonuclease VII large subunit [K03601; EC 3.1.11.6]
- RVR_6589: exodeoxyribonuclease VII small subunit [K03602; EC 3.1.11.6]
